One subsystem of AGORA2 Bacillus subtilis subsp spizizenii ATCC 6633, a genome-scale metabolic model of Bacillus subtilis subsp spizizenii ATCC 6633, version 2.01: 9 reactions and 9 genes.

1. 4-hydroxy-tetrahydrodipicolinate synthase
   L-Aspartate 4-semialdehyde + Pyruvate <=> 4-hydroxy-tetrahydrodipicolinate + H2O + H+  (cytosol)
   Genes: 703612.3.1441.peg

2. 4-hydroxy-tetrahydrodipicolinate reductase
   4-hydroxy-tetrahydrodipicolinate + H+ + NADH <=> H2O + NAD+ + 2,3,4,5-Tetrahydrodipicolinate  (cytosol)
   Genes: 703612.3.3577.peg

3. L,L-diaminopimelate aminotransferase (irreversible)
   L-glutamate + H2O + H+ + 2,3,4,5-Tetrahydrodipicolinate => LL-2,6-Diaminoheptanedioate + 2-Oxoglutarate  (cytosol)
   Genes: 703612.3.298.peg

4. diaminopimelate epimerase, EC 5.1.1.7
   LL-2,6-Diaminoheptanedioate <=> meso-2,6-Diaminoheptanedioate  (cytosol)
   Genes: BSU6633_RS08415
   MetaNetX MNXR1432

5. diaminopimelate decarboxylase, EC 4.1.1.20
   meso-2,6-Diaminoheptanedioate + H+ => CO2 + L-lysine  (cytosol)
   Genes: 703612.3.3761_22.peg
   MetaNetX MNXR1430

6. Lysine 2,3-aminomutase (EC 5.4.3.2)
   L-lysine <=> (3S)-3,6-Diaminohexanoate  (cytosol)
   Genes: BSU6633_RS19785
   MetaNetX MNXR3345

7. lysine decarboxylase, EC 4.1.1.18
   H+ + L-lysine => 1,5-Diaminopentane + CO2  (cytosol)
   Genes: BSU6633_RS12100
   MetaNetX MNXR3346

8. Acetyl-L,L-diaminopimelate aminotransferase, EC 2.6.1.-
   2-Oxoglutarate + N6-Acetyl-LL-2,6-diaminoheptanedioate <=> N Acetyl L 2 amino 6 oxopimelate + L-glutamate  (cytosol)
   Genes: 703612.3.299.peg
   MetaNetX MNXR36038

9. N-acetyl-L,L-diaminopimelate deacetylase irreversible
   H2O + N6-Acetyl-LL-2,6-diaminoheptanedioate => LL-2,6-Diaminoheptanedioate + Acetate  (cytosol)
   Genes: 703612.3.2346_17.peg

Genes: 703612.3.298.peg, 703612.3.3577.peg, 703612.3.1441.peg, 703612.3.299.peg, 703612.3.2346_17.peg, 703612.3.3761_22.peg, BSU6633_RS08415, BSU6633_RS19785, BSU6633_RS12100

Subsystem: Lysine metabolism